Predicted complex GABRQ-GRIN1-TMEM158
Organism: Homo sapiens
Complex Portal accession: CPX-14008

Components:
- GRIN1 (Glutamate receptor ionotropic, NMDA 1, UniProt Q05586)
- TMEM158 (Transmembrane protein 158, UniProt Q8WZ71)
- GABRQ (Gamma-aminobutyric acid receptor subunit theta, UniProt Q9UN88)

hu.MAP: huMAP3_13529.1
Evidence: machine learning method evidence used in automatic assertion (ECO:0008004)